Organism: Penicillium brasilianum. Proteins placed by automatic annotation (unreviewed entries).

Member: trimethyllysine dioxygenase (EC 1.14.11.8). Genes: PMG11_00749 (A0A0F7TG26)
  N(6),N(6),N(6)-trimethyl-L-lysine + 2-oxoglutarate + O2 = (3S)-3-hydroxy-N(6),N(6),N(6)-trimethyl-L-lysine + succinate + CO2 [RHEA:14181]

Pathway: carnitine biosynthesis (amine and polyamine biosynthesis) in Penicillium brasilianum.
